One subsystem of EMBL GEMs Chitinophaga jiangningensis DSM 27406, a genome-scale metabolic model of Chitinophaga jiangningensis DSM 27406: 66 reactions and 34 genes.
The model file names no subsystems; reactions are grouped by the subsystem or pathway that their identifiers have in BiGG, VMH, KEGG or MetaCyc, so a group may be only a fragment of its pathway.

1. 2 Phosphoglycolate transport inout via proton symport
   H+ [extracellular space] + 2-Phosphoglycolate [extracellular space] ⇌ 2-Phosphoglycolate [cytosol] + H+ [cytosol]

2. 4-hydroxy-L-threonine transport
   4-Hydroxy-L-threonine [extracellular space] ⇌ 4-Hydroxy-L-threonine [periplasm]
   Genes: WP_073086949.1

3. 5 Methylthio D ribose transport inout via proton symport
   5-Methylthio-D-ribose [extracellular space] + H+ [extracellular space] ⇌ 5-Methylthio-D-ribose [cytosol] + H+ [cytosol]

4. L arabinitol transport via passive diffusion
   L Arabinitol [extracellular space] ⇌ L Arabinitol [cytosol]

5. Agmatine/putrescine antiporter (periplasm)
   Putrescine [cytosol] + Agmatine [periplasm] ⇌ Agmatine [cytosol] + Putrescine [periplasm]
   Genes: WP_073079338.1

6. L-arabinose transport via proton symport
   L-Arabinose [extracellular space] + H+ [extracellular space] ⇌ L-Arabinose [cytosol] + H+ [cytosol]
   Genes: WP_073082839.1

7. L aspartate reversible transport via proton symport
   L-Aspartate [extracellular space] + H+ [extracellular space] ⇌ L-Aspartate [cytosol] + H+ [cytosol]
   Genes: WP_073083278.1

8. Calcium efflux  via ABC system, EC 3.6.3, 3.6.3.8
   ATP [cytosol] + Calcium [cytosol] + H2O [cytosol] → ADP [cytosol] + H+ [cytosol] + Phosphate [cytosol] + Calcium [extracellular space]
   Genes: WP_073079624.1

9. Calcium transport inout via proton antiporter
   Calcium [cytosol] + H+ [extracellular space] ⇌ H+ [cytosol] + Calcium [extracellular space]
   Genes: WP_073087751.1

10. Cadmium transport out via ABC system, EC 3.6.3.46
   ATP [cytosol] + Cadmium [cytosol] + H2O [cytosol] → ADP [cytosol] + H+ [cytosol] + Phosphate [cytosol] + Cadmium [extracellular space]
   Genes: WP_073080274.1

11. Cadminum transport out via antiport
   Cadmium [cytosol] + H+ [extracellular space] + Potassium [extracellular space] → H+ [cytosol] + Potassium [cytosol] + Cadmium [extracellular space]
   Genes: WP_073087550.1

12. Cytidine transport in via proton symport
   Cytidine [extracellular space] + H+ [extracellular space] → Cytidine [cytosol] + H+ [cytosol]
   Genes: WP_073087063.1

13. Diacetyl transport out via proton antiport
   H+ [extracellular space] + Diacetyl [cytosol] → H+ [cytosol] + Diacetyl [extracellular space]

14. Dihydroxyacetone transport via facilitated diffusion
   Dihydroxyacetone [extracellular space] ⇌ Dihydroxyacetone [cytosol]

15. Iron (II) transport via ABC system
   ATP [cytosol] + H2O [cytosol] + Fe2+ [extracellular space] → ADP [cytosol] + Fe2+ [cytosol] + H+ [cytosol] + Phosphate [cytosol]
   Genes: WP_073077032.1 or WP_073082655.1 or WP_073084646.1 or (WP_073082606.1 and WP_073082655.1)

16. Fumarate reversible transport via symport
   Fumarate [extracellular space] + H+ [extracellular space] ⇌ Fumarate [cytosol] + H+ [cytosol]
   Genes: WP_083550487.1

17. D galactose transport in via proton symport
   D-Galactose [extracellular space] + H+ [extracellular space] → D-Galactose [cytosol] + H+ [cytosol]
   Genes: WP_073081196.1 or WP_073082839.1 or WP_073085631.1

18. D-galacturonate transport via proton symport, reversible
   D-Galacturonate [extracellular space] + H+ [extracellular space] ⇌ D-Galacturonate [cytosol] + H+ [cytosol]
   Genes: WP_073077422.1

19. D gluconate transport via proton symport
   H+ [extracellular space] + D Gluconate [extracellular space] → H+ [cytosol] + D Gluconate [cytosol]
   Genes: WP_073086867.1

20. D-gluconate transport via proton symport, reversible
   D-Gluconate [extracellular space] + H+ [extracellular space] ⇌ D-Gluconate [cytosol] + H+ [cytosol]
   Genes: WP_073077721.1

21. D-glucuronate transport via proton symport, reversible
   D-Glucuronate [extracellular space] + H+ [extracellular space] ⇌ D-Glucuronate [cytosol] + H+ [cytosol]
   Genes: WP_073077422.1

22. Glucan transport via ATP transporter
   ATP [cytosol] + H2O [cytosol] + Beta-1,3/1,4-glucan (Barley, n=6, Glc beta1->3,4 Glc) [extracellular space] → ADP [cytosol] + H+ [cytosol] + Phosphate [cytosol] + Beta-1,3/1,4-glucan (Barley, n=6, Glc beta1->3,4 Glc) [cytosol]

23. Glucan transport via ATP transporter
   ATP [cytosol] + H2O [cytosol] + Beta-1,3/1,4-glucan (Barley, n=4, Glc beta1->3,4 Glc) [extracellular space] → ADP [cytosol] + H+ [cytosol] + Phosphate [cytosol] + Beta-1,3/1,4-glucan (Barley, n=4, Glc beta1->3,4 Glc) [cytosol]

24. L glutamate transport via proton symport  reversible
   L-Glutamate [extracellular space] + H+ [extracellular space] ⇌ L-Glutamate [cytosol] + H+ [cytosol]
   Genes: WP_073083278.1

25. Na+/glutamate symport
   L-Glutamate [extracellular space] + Sodium [extracellular space] → L-Glutamate [cytosol] + Sodium [cytosol]
   Genes: WP_073083278.1

26. Glycerol transport via uniport (facilitated diffusion)
   Glycerol [extracellular space] → Glycerol [cytosol]
   Genes: WP_073085574.1

27. Hexadecanoate transport via proton symport
   H+ [periplasm] + Hexadecanoate (n-C16:0) [periplasm] → H+ [cytosol] + Hexadecanoate (n-C16:0) [cytosol]
   Genes: WP_073077752.1

28. L histidine reversible transport via proton symport
   H+ [extracellular space] + L-Histidine [extracellular space] ⇌ H+ [cytosol] + L-Histidine [cytosol]
   Genes: WP_073079338.1

29. Ydroxyphenylacetate transport in via proton symporter
   H+ [extracellular space] + 4-Hydroxyphenylacetate [extracellular space] ⇌ H+ [cytosol] + 4-Hydroxyphenylacetate [cytosol]

30. Indoleacetaldehyde transport  extracellular
   Indole 3 acetaldehyde [cytosol] ⇌ Indole 3 acetaldehyde [extracellular space]

31. Inositol transport in via proton symport
   H+ [extracellular space] + Myo-Inositol [extracellular space] ⇌ H+ [cytosol] + Myo-Inositol [cytosol]

32. Potassium transport via uniport (facilitated diffusion)
   Potassium [extracellular space] → Potassium [cytosol]
   Genes: WP_073080248.1

33. Lactose transport via PEP:Pyr PTS
   Phosphoenolpyruvate [cytosol] + Lactose [extracellular space] → Pyruvate [cytosol] + Lactose-6-phosphate [cytosol]

34. Laminoribiose transport via ABC-transporter
   ATP [cytosol] + H2O [cytosol] + Laminaribiose [extracellular space] → ADP [cytosol] + H+ [cytosol] + Phosphate [cytosol] + Laminaribiose [cytosol]

35. L lysine transport out via proton antiport reversible
   L-Lysine [cytosol] + H+ [extracellular space] → H+ [cytosol] + L-Lysine [extracellular space]
   Genes: WP_073085645.1

36. L malate reversible transport via proton symport
   H+ [extracellular space] + L-Malate [extracellular space] ⇌ H+ [cytosol] + L-Malate [cytosol]
   Genes: WP_083550487.1

37. Malate transport via diffusion (periplasm to cytosol)
   H+ [periplasm] + L-Malate [periplasm] ⇌ H+ [cytosol] + L-Malate [cytosol]

38. Maltose transport via ABC system, EC 3.6.3.19
   ATP [cytosol] + H2O [cytosol] + Maltose [extracellular space] → ADP [cytosol] + H+ [cytosol] + Maltose [cytosol] + Phosphate [cytosol]

39. Maltotriose transport via ABC system, EC 3.6.3
   ATP [cytosol] + H2O [cytosol] + Maltotriose [extracellular space] → ADP [cytosol] + H+ [cytosol] + Maltotriose [cytosol] + Phosphate [cytosol]

40. Mannotetraose transport via ABC transporter
   ATP [cytosol] + H2O [cytosol] + Mannotetraose [extracellular space] → ADP [cytosol] + H+ [cytosol] + Phosphate [cytosol] + Mannotetraose [cytosol]

41. Magnesium transport via ABC system, EC 3.6.3.2
   ATP [cytosol] + H2O [cytosol] + Magnesium [extracellular space] → ADP [cytosol] + H+ [cytosol] + Magnesium [cytosol] + Phosphate [cytosol]
   Genes: WP_073087104.1

42. Magnesium transport in/out via permease (no H+)
   Magnesium [extracellular space] → Magnesium [cytosol]
   Genes: WP_073076908.1 or WP_083550055.1

43. Manganese transport in via proton symport
   H+ [extracellular space] + Mn2+ [extracellular space] → H+ [cytosol] + Mn2+ [cytosol]
   Genes: WP_073077129.1

44. Sodium proton antiporter (H:NA is 2)
   Sodium [cytosol] + 2 H+ [extracellular space] → 2 H+ [cytosol] + Sodium [extracellular space]
   Genes: WP_073079083.1

45. Nickel transport via ABC system, EC 3.6.3.24
   ATP [cytosol] + H2O [cytosol] + Nickel [extracellular space] → ADP [cytosol] + H+ [cytosol] + Nickel [cytosol] + Phosphate [cytosol]

46. Nitrite transport out via proton antiport
   Nitrite [cytosol] + H+ [extracellular space] → H+ [cytosol] + Nitrite [extracellular space]

47. L phenylalanine reversible transport via proton symport
   H+ [extracellular space] + L-Phenylalanine [extracellular space] ⇌ H+ [cytosol] + L-Phenylalanine [cytosol]
   Genes: WP_073079338.1

48. Inorganic diphosphatase (sodium translocation)
   H2O [cytosol] + Sodium [cytosol] + Diphosphate [cytosol] → H+ [cytosol] + 2 Phosphate [cytosol] + Sodium [extracellular space]
   Genes: WP_073079089.1

49. Raffinose transport in via proton symport
   H+ [extracellular space] + Raffinose [extracellular space] → H+ [cytosol] + Raffinose [cytosol]

50. Nicotinamide riboside transport into periplasm
   N Ribosylnicotinamide C11H15N2O5 [extracellular space] → N Ribosylnicotinamide C11H15N2O5 [periplasm]

51. Nicotinamide riboside transport
   N Ribosylnicotinamide C11H15N2O5 [periplasm] → N Ribosylnicotinamide C11H15N2O5 [cytosol]
   Genes: WP_073077807.1

52. Sulfate transport in via proton symport
   H+ [extracellular space] + Sulfate [extracellular space] → H+ [cytosol] + Sulfate [cytosol]
   Genes: WP_073087782.1

53. Sulfur diffusion
   Sulfur [extracellular space] ⇌ Sulfur [cytosol]
   Genes: none (spontaneous)

54. Thymidine transport in via proton symport
   H+ [extracellular space] + Thymidine [extracellular space] → H+ [cytosol] + Thymidine [cytosol]
   Genes: WP_073087063.1

55. Thymine transport inout via proton symport
   H+ [extracellular space] + Thymine [extracellular space] ⇌ H+ [cytosol] + Thymine [cytosol]

56. Trehalose  transport via ABC system
   ATP [cytosol] + H2O [cytosol] + Trehalose [extracellular space] → ADP [cytosol] + H+ [cytosol] + Phosphate [cytosol] + Trehalose [cytosol]

57. L tryptophan reversible transport via proton symport
   H+ [extracellular space] + L-Tryptophan [extracellular space] ⇌ H+ [cytosol] + L-Tryptophan [cytosol]
   Genes: WP_073079338.1

58. Tetradecanoate transport via proton symport
   H+ [periplasm] + Tetradecanoate (n-C14:0) [periplasm] → H+ [cytosol] + Tetradecanoate (n-C14:0) [cytosol]

59. L tyrosine reversible transport via proton symport
   H+ [extracellular space] + L-Tyrosine [extracellular space] ⇌ H+ [cytosol] + L-Tyrosine [cytosol]
   Genes: WP_073079338.1

60. Xylotriose ABC transport
   ATP [cytosol] + H2O [cytosol] + Xylotriose [extracellular space] → ADP [cytosol] + H+ [cytosol] + Phosphate [cytosol] + Xylotriose [cytosol]

61. Oligo-xylan ABC transport
   ATP [cytosol] + H2O [cytosol] + Xylan (4 backbone units, 1 glcur side chain) [extracellular space] → ADP [cytosol] + H+ [cytosol] + Phosphate [cytosol] + Xylan (4 backbone units, 1 glcur side chain) [cytosol]

62. Xylobiose ABC transport
   ATP [cytosol] + H2O [cytosol] + Xylobiose [extracellular space] → ADP [cytosol] + H+ [cytosol] + Phosphate [cytosol] + Xylobiose [cytosol]

63. D-xylose transport in via proton symport
   H+ [extracellular space] + D-Xylose [extracellular space] → H+ [cytosol] + D-Xylose [cytosol]
   Genes: WP_073078209.1 or WP_073082839.1

64. Zinc transport out via antiport
   Zinc [cytosol] + H+ [extracellular space] + Potassium [extracellular space] → H+ [cytosol] + Potassium [cytosol] + Zinc [extracellular space]
   Genes: WP_073087550.1

65. Copper transport via ABC system, EC 3.6.3.4
   ATP [cytosol] + H2O [cytosol] + Cu2+ [extracellular space] → ADP [cytosol] + Cu2+ [cytosol] + H+ [cytosol] + Phosphate [cytosol]

66. Copper export via ATPase, EC 3.6.3.4
   ATP [cytosol] + Cu2+ [cytosol] + H2O [cytosol] → ADP [cytosol] + H+ [cytosol] + Phosphate [cytosol] + Cu2+ [extracellular space]
   Genes: WP_073080347.1 or WP_083549382.1

Subsystem: Transport